Phospholipid metabolism in Leersia perrieri

Class: Lipid metabolism. Proteins placed by automatic annotation (unreviewed entries).

Other members. Genes: LPERR06G22730 (A0A0D9WU22)
